Organism: Marisediminitalea alba. Proteins placed by automatic annotation (unreviewed entries).

Other members. Genes: lspA (C6Y40_17030, A0A2S9V7B7), lspA (C6Y40_10455, A0A2S9VAY7), lspA (C6Y40_10430, A0A2S9VAZ4)

Pathway: lipoprotein biosynthesis (signal peptide cleavage) (protein modification) in Marisediminitalea alba.
